geranylgeranyl diphosphate biosynthesis

Organism: Zea mays HP301
Source: MaizeGDB_E2P2_HP301 E2P2 pathway table (computationally predicted pathway/genome database)

Steps:
1. (2E,6E)-farnesyl diphosphate + 3-methylbut-3-en-1-yl diphosphate => geranylgeranyl diphosphate + diphosphate (EC 2.5.1.29; FARNESYLTRANSTRANSFERASE-RXN)
   enzyme: geranylgeranyl diphosphate synthase, encoded by Zm00027ab108300, Zm00027ab157650, Zm00027ab189730, Zm00027ab254800, Zm00027ab302290, Zm00027ab330260, Zm00027ab338860, Zm00027ab347230, Zm00027ab366150

Genes (9): Zm00027ab108300, Zm00027ab157650, Zm00027ab189730, Zm00027ab254800, Zm00027ab302290, Zm00027ab330260, Zm00027ab338860, Zm00027ab347230, Zm00027ab366150

Identifier: PWY-5120
Synonyms: GGPP biosynthesis
Pathway class: Geranylgeranyl Diphosphate Biosynthesis
Linked pathways: (2E,6E)-farnesyl diphosphate -> trans, trans-farnesyl diphosphate biosynthesis
Evidence in the reference record: computational

Summary (from the reference record of this pathway):
General Information: Geranylgeranyl pyrophosphate (GGPP) is a crucial compound involved in the biosynthesis of a variety of terpenoids including chlorophylls, carotenoids, tocopherols, plastoquinones, and the plant hormones gibberellin and abscisic acid [PMID 12427975]. Moreover, GGPP is also used in posttranslational modifications of proteins (geranylgeranylation) which is important for membrane adhesion as well as the function of some proteins [PMID 11500541, 16183844]. In plants, GGPP is synthesized in two compartments at least: the cytosol and plastids. In both these compartments the formation of GGPP from isopentenyl pyrophosphate (IPP) and dimethylallyl pyrophosphate (DMAPP) is achieved through the same sequence of reactions, but the origin of the IPP and DMAPP differs. In the plastid, these compounds come from the methylerythritol phosphate pathway I whereas in the cytosol, they come from the mevalonate pathway I. The metabolic fate of GGPP also differs in the two compartments. Cytosolic GGPP is primarily used for protein geranylgeranylation whereas plastidic GGPP is used as an input into many important metabolic pathways [PMID 12427975].
